S-adenosylmethioninamine biosynthesis in Phalacrocorax carbo

Class: Amine and polyamine biosynthesis. Proteins placed by automatic annotation (unreviewed entries).

Sub-pathway: S-adenosylmethioninamine from S-adenosyl-L-methionine
Step 1 of 1: adenosylmethionine decarboxylase (EC 4.1.1.50). Genes: N336_00596 (A0A093QIU8)
  S-adenosyl-L-methionine + H(+) = S-adenosyl 3-(methylsulfanyl)propylamine + CO2 [RHEA:15981]
